Malonyl-CoA biosynthesis in Paraburkholderia humisilvae

Class: Lipid metabolism. Proteins placed by automatic annotation (unreviewed entries).

Sub-pathway: malonyl-CoA from acetyl-CoA
Step 1 of 1: biotin carboxylase (EC 6.3.4.14). Genes: accC (LMG29542_04649, A0A6J5EBJ7)
  N(6)-biotinyl-L-lysyl-[protein] + hydrogencarbonate + ATP = N(6)-carboxybiotinyl-L-lysyl-[protein] + ADP + phosphate + H(+) [RHEA:13501]
Step 1 of 1: acetyl-CoA carboxytransferase (EC 2.1.3.15). Genes: accA (LMG29542_00520, A0A6J5D079), accD_2 (LMG29542_06330, A0A6J5EY06)
  N(6)-carboxybiotinyl-L-lysyl-[protein] + acetyl-CoA = N(6)-biotinyl-L-lysyl-[protein] + malonyl-CoA [RHEA:54728]
